A KEGG organism pathway
Organism: Numenius arquata (Eurasian curlew) (Eukaryotes > Animals > Birds > other Neoaves)
Genes are placed on KEGG's reference pathway by orthology. The organism may not use every step.
Only part of this genome's gene assignments is listed here.

Reactions
Phosphatidylcholine <=> Arachidonate. Phosphatidylcholine + H2O <=> 1-Acyl-sn-glycero-3-phosphocholine + Arachidonate (R01317, EC 3.1.1.4). Catalysed by secretory phospholipase A2: PLA2G12A (141464614), PLA2G12B (141469532), PLA2G1B (141472580), PLA2G3 (141472632), 141474043, 141474071, 141474648; phospholipase B1, membrane-associated: PLB1 (141479614); cytosolic phospholipase A2: 141465229, 141465230, 141465529, PLA2G4A (141467621); calcium-independent phospholipase A2: PLA2G6 (141479335).
Arachidonate => Prostaglandin G2. Arachidonate + 2 Oxygen <=> Prostaglandin G2 (R01590, EC 1.14.99.1). Catalysed by prostaglandin-endoperoxide synthase 1: PTGS1 (141473545); prostaglandin-endoperoxide synthase 2: PTGS2 (141467487).
Prostaglandin G2 => Prostaglandin H2. Prostaglandin H2 + Acceptor + H2O <=> Prostaglandin G2 + Reduced acceptor (R00073, EC 1.14.99.1). Catalysed by prostaglandin-endoperoxide synthase 1: PTGS1; prostaglandin-endoperoxide synthase 2: PTGS2.
Prostaglandin F2alpha => 15-Keto-prostaglandin F2alpha. Prostaglandin F2alpha + NAD+ <=> 15-Keto-prostaglandin F2alpha + NADH + H+ (R02683, EC 1.1.1.141). Catalysed by 15-hydroxyprostaglandin dehydrogenase (NAD): HPGD (141469406).
Prostaglandin H2 <=> Prostaglandin E2 (R02265, EC 5.3.99.3). Catalysed by microsomal prostaglandin-E synthase 2: PTGES2 (141473556).
Prostaglandin E2 => (5Z,13E)-11alpha-Hydroxy-9,15-dioxoprost-5,13-dienoate. Prostaglandin E2 + NAD+ <=> (5Z,13E)-11alpha-Hydroxy-9,15-dioxoprost-5,13-dienoate + NADH + H+ (R02580, EC 1.1.1.141). Catalysed by 15-hydroxyprostaglandin dehydrogenase (NAD): HPGD.
(5Z,13E)-11alpha-Hydroxy-9,15-dioxoprost-5,13-dienoate => (5Z)-11alpha-Hydroxy-9,15-dioxoprostanoate. (5Z)-11alpha-Hydroxy-9,15-dioxoprostanoate + NAD+ <=> (5Z,13E)-11alpha-Hydroxy-9,15-dioxoprost-5,13-dienoate + NADH + H+ (R04556, EC 1.3.1.48). Catalysed by prostaglandin reductase 3: PTGR3 (141463896).
(5Z,13E)-11alpha-Hydroxy-9,15-dioxoprost-5,13-dienoate => (5Z)-11alpha-Hydroxy-9,15-dioxoprostanoate. (5Z)-11alpha-Hydroxy-9,15-dioxoprostanoate + NADP+ <=> (5Z,13E)-11alpha-Hydroxy-9,15-dioxoprost-5,13-dienoate + NADPH + H+ (R04557, EC 1.3.1.48). Catalysed by prostaglandin reductase 3: PTGR3.
Prostaglandin E2 => Prostaglandin F2alpha. Prostaglandin F2alpha + NADP+ <=> Prostaglandin E2 + NADPH + H+ (R02581, EC 1.1.1.184, 1.1.1.189). Catalysed by carbonyl reductase 1: 141463774.
Prostaglandin H2 <=> Prostaglandin D2 (R02266, EC 5.3.99.2). Catalysed by prostaglandin-H2 D-isomerase / glutathione transferase: HPGDS (141464917).
Prostaglandin H2 <=> Thromboxane A2 (R02268, EC 5.3.99.5). Catalysed by thromboxane-A synthase: TBXAS1 (141477480).
15(S)-HPETE <=> 15H-11,12-EETA (R07042, EC 1.14.14.1). Catalysed by cytochrome P450 family 2 subfamily J: 141466999.
15H-11,12-EETA => 11,12,15-THETA. 15H-11,12-EETA + H2O <=> 11,12,15-THETA (R07044, EC 1.14.14.1). Catalysed by cytochrome P450 family 2 subfamily J: 141466999.
15(S)-HPETE <=> 11H-14,15-EETA (R07043, EC 1.14.14.1). Catalysed by cytochrome P450 family 2 subfamily J: 141466999.
11H-14,15-EETA => 11,14,15-THETA. 11H-14,15-EETA + H2O <=> 11,14,15-THETA (R07045, EC 1.14.14.1). Catalysed by cytochrome P450 family 2 subfamily J: 141466999.
Arachidonate => 5(S)-HPETE. Arachidonate + Oxygen <=> 5(S)-HPETE (R01595, EC 1.13.11.34). Catalysed by arachidonate 5-lipoxygenase: ALOX5 (141469188).
5(S)-HPETE => Leukotriene A4. 5(S)-HPETE <=> Leukotriene A4 + H2O (R03058, EC 1.13.11.34). Catalysed by arachidonate 5-lipoxygenase: ALOX5.
Leukotriene A4 => Leukotriene B4. Leukotriene A4 + H2O <=> Leukotriene B4 (R03057, EC 3.3.2.6). Catalysed by leukotriene-A4 hydrolase: LTA4H (141478915).
Leukotriene B4 => 12-Keto-leukotriene B4. Leukotriene B4 + NAD+ <=> 12-Keto-leukotriene B4 + H+ + NADH (R03863, EC 1.3.1.48). Catalysed by prostaglandin reductase 3: PTGR3.
Leukotriene B4 => 12-Keto-leukotriene B4. Leukotriene B4 + NADP+ <=> 12-Keto-leukotriene B4 + H+ + NADPH (R03864, EC 1.3.1.48). Catalysed by prostaglandin reductase 3: PTGR3.
Leukotriene C4 => Leukotriene D4. Leukotriene C4 + H2O <=> Leukotriene D4 + L-Glutamate (R09875, EC 3.4.19.14). Catalysed by gamma-glutamyltranspeptidase / glutathione hydrolase / leukotriene-C4 hydrolase: GGT1 (141472423), GGT5 (141472442).
Arachidonate => 20-HETE. Arachidonate + [Reduced NADPH---hemoprotein reductase] + Oxygen <=> 20-HETE + [Oxidized NADPH---hemoprotein reductase] + H2O (R07041, EC 1.14.14.80). Catalysed by long-chain fatty acid omega-monooxygenase: CYP2U1 (141464639).
Arachidonate => 19(S)-HETE. Arachidonate + [Reduced NADPH---hemoprotein reductase] + Oxygen <=> 19(S)-HETE + [Oxidized NADPH---hemoprotein reductase] + H2O (R07046, EC 1.14.14.1, 1.14.14.80). Catalysed by cytochrome P450 family 2 subfamily J: 141466999; long-chain fatty acid omega-monooxygenase: CYP2U1.
Arachidonate => 14,15-EET. Arachidonate + Oxygen + NADPH + H+ <=> 14,15-EET + NADP+ + H2O (R07048, EC 1.14.14.1). Catalysed by cytochrome P450 family 2 subfamily J: 141466999.
14,15-EET => 14,15-DHET. 14,15-EET + H2O <=> 14,15-DHET (R07108, EC 3.3.2.10). Catalysed by soluble epoxide hydrolase / lipid-phosphate phosphatase: EPHX2 (141468358).
Arachidonate => 11,12-EET. Arachidonate + Oxygen + NADPH + H+ <=> 11,12-EET + NADP+ + H2O (R07050, EC 1.14.14.1). Catalysed by cytochrome P450 family 2 subfamily J: 141466999.
11,12-EET => 11,12-DHET. 11,12-EET + H2O <=> 11,12-DHET (R07109, EC 3.3.2.10). Catalysed by soluble epoxide hydrolase / lipid-phosphate phosphatase: EPHX2.
Arachidonate => 8,9-EET. Arachidonate + Oxygen + NADPH + H+ <=> 8,9-EET + NADP+ + H2O (R07051, EC 1.14.14.1). Catalysed by cytochrome P450 family 2 subfamily J: 141466999.
8,9-EET => 8,9-DHET. 8,9-EET + H2O <=> 8,9-DHET (R07110, EC 3.3.2.10). Catalysed by soluble epoxide hydrolase / lipid-phosphate phosphatase: EPHX2.
Arachidonate => 5,6-EET. Arachidonate + Oxygen + NADPH + H+ <=> 5,6-EET + NADP+ + H2O (R07052, EC 1.14.14.1). Catalysed by cytochrome P450 family 2 subfamily J: 141466999.
5,6-EET => 5,6-DHET. 5,6-EET + H2O <=> 5,6-DHET (R07111, EC 3.3.2.10). Catalysed by soluble epoxide hydrolase / lipid-phosphate phosphatase: EPHX2.

The pathway described above: Arachidonic acid metabolism - Numenius arquata (Eurasian curlew)
KEGG pathway narq00590
Class: Metabolism > Lipid metabolism
